Organism: Hyaloscypha bicolor E. Proteins placed by automatic annotation (unreviewed entries).

Member: 2-(3-amino-3-carboxypropyl)histidine synthase (EC 2.5.1.108). Genes: K444DRAFT_655157 (A0A2J6SW03), K444DRAFT_643367 (A0A2J6T9E7)
  L-histidyl-[translation elongation factor 2] + S-adenosyl-L-methionine = 2-[(3S)-amino-3-carboxypropyl]-L-histidyl-[translation elongation factor 2] + S-methyl-5'-thioadenosine + H(+) [RHEA:36783]
Member: diphthine methyl ester synthase (EC 2.1.1.314). Genes: K444DRAFT_604233 (A0A2J6SJ29)
  2-[(3S)-amino-3-carboxypropyl]-L-histidyl-[translation elongation factor 2] + 4 S-adenosyl-L-methionine = diphthine methyl ester-[translation elongation factor 2] + 4 S-adenosyl-L-homocysteine + 3 H(+) [RHEA:42652]
Member. Genes: K444DRAFT_646722 (A0A2J6SRV8)
  [3Fe-4S](1+)-[protein] + Fe(2+)-[Dph3] = [3Fe-4S](0)-[protein] + Fe(3+)-[Dph3] [RHEA:71235]
  2 [3Fe-4S](0)-[protein] + 2 Fe(2+)-[Dph3] + NADH = 2 [4Fe-4S](1+)-[protein] + 2 [Dph3] + NAD(+) + H(+) [RHEA:71239]
Other members. Genes: K444DRAFT_656636 (A0A2J6SKF7), K444DRAFT_620945 (A0A2J6SM84)

Pathway: peptidyl-diphthamide biosynthesis (protein modification) in Hyaloscypha bicolor E.
